altered Erk5 MAPK signaling pathway
Sus scrofa, Rat Genome Database Pathway Ontology annotations

Identifier: PW:0000604
Parent terms: is a altered mitogen activated protein kinase pathway; is a Erk5 MAPK signaling pathway
Evidence codes: ISO sequence orthology

Genes annotated directly (2):
- MAP2K5 (mitogen-activated protein kinase kinase 5): ISO PMID:16376520
- MAPK7 (mitogen-activated protein kinase 7): ISO PMID:16376520
